# keratosis palmoplantaris striata 2

Organism: Mus musculus
Source: Rat Genome Database disease ontology annotations
Evidence codes: ISO sequence orthology

A keratosis palmoplantaris striata that is characterized by linear hyperkeratosis of the palms, which is particularly evident in affected individuals who perform manual labor and that has material basis in heterozygous mutation in the DSP gene on chromosome 6p24.

Genes annotated directly (1):
- Dsp (desmoplakin): ISO from CTD; ISO from OMIM; ISO from ClinVar PMID:10594734

Identifier: DOID:0081109
Synonyms: Keratoderma, Palmoplantar, Striate Form II; Keratosis Palmoplantaris Striata II; KPPS2; PPKS2; SPPK2; Striate Palmoplantar Keratoderma II
Parent terms: is a autosomal dominant disease; is a keratosis palmoplantaris striata
